Protein sumoylation in Pygocentrus nattereri

Class: Protein modification. Proteins placed by automatic annotation (unreviewed entries).

Other members. Genes: UBA2 (A0A3B4C2J7), ENSPNAG00000003192.2 (A0A3B4CEX5), ENSPNAG00000017645.2 (A0A3B4CIW3), PIAS2 (A0A3B4D4N4), TOMM40 (A0A3B4D8V4), ENSPNAG00000027507.2 (A0A3B4DC22), ENSPNAG00000014367.2 (A0A3B4DYR6)
